Target: TLCD4
Organism: Homo sapiens
Evidence: text mining, prediction, high-throughput screens or automatic expansion of pathway diagrams; not curated as such by hand
Identifier: Q96MV1
Protein name: TLC domain-containing protein 4

Text-mined or predicted regulation:
- Transcription factors without a cited paper, each regulates transcription of TLCD4: CEBPA, CTCF, E2F4, ESR1, FOXA1, HNF4A, STAT1, ZNF263 [PAZAR, DoRothEA confidence D]; EGR1 [JASPAR, PAZAR, DoRothEA confidence C]; GATA1, TAL1 [ENCODE-proximal]